Organism: Digitaria exilis

Inferred computationally, by protein orthology, from the curated rice pathway; names of forms and residue numbers follow that pathway's proteins.

Steps in order:

1. Anthranilate synthase
Equation: L-Gln + chorismate -> L-Glu + PYR + anthranilate
Location: chloroplast
Enzyme or catalyst: anthranilate synthase, anthranilate synthase activity (EC 4.1.3.27)
Where:
  L-Gln = L-glutamine zwitterion
  chorismate = chorismic acid
  L-Glu = L-glutamate(1-)
  PYR = pyruvate
  anthranilate = anthranilic acid
  anthranilate synthase = complex of anthranilate synthase alpha subunit, anthranilate synthase beta subunit
  anthranilate synthase alpha subunit = any of Homologues of anthranilate synthase alpha-subunit (Os03g0264400), Homologues of Anthranilate synthase alpha-subunit (Os03g0826500)
  Homologues of anthranilate synthase alpha-subunit (Os03g0264400) = any of Dexi9A01G0040450, Dexi9B01G0039540
  Homologues of Anthranilate synthase alpha-subunit (Os03g0826500) = any of Dexi9B01G0002450, Dexi9A01G0002710
  anthranilate synthase beta subunit = any of Homologues of anthranilate synthase beta-subunit 1 (Os04g0463500), Homologues of anthranilate synthase beta-subunit 2 (Os03g0718000)
  Homologues of anthranilate synthase beta-subunit 1 (Os04g0463500) = any of Dexi7B01G0009940, Dexi7A01G0009040
  Homologues of anthranilate synthase beta-subunit 2 (Os03g0718000) = any of Dexi9B01G0010610, Dexi9A01G0011070
Next: step 2

2. Anthranilate phosphoribosyltransferase
Equation: PRPP + anthranilate -> N-(5'-phosphoribosyl)-anthranilate + PPi
Location: chloroplast
Enzyme or catalyst: Homologues of anthranilate phosphoribosyltransferase (Os03g0126000), anthranilate phosphoribosyltransferase activity (EC 2.4.2.18)
Where:
  PRPP = 5-O-phosphono-alpha-D-ribofuranosyl diphosphate
  N-(5'-phosphoribosyl)-anthranilate = N-(5-phospho-beta-D-ribosyl)anthranilic acid
  Homologues of anthranilate phosphoribosyltransferase (Os03g0126000) = any of Dexi9A01G0048510, Dexi9B01G0047930
Next: step 3

3. Phosphoribosylanthranilate isomerase
Equation: N-(5'-phosphoribosyl)-anthranilate -> 1-(o-carboxyphenylamino)-1'-deoxyribulose-5'-phosphate
Location: chloroplast
Enzyme or catalyst: Homologues of phosphoribosylanthranilate isomerase (Os02g0266000), phosphoribosylanthranilate isomerase activity (EC 5.3.1.24)
Where:
  1-(o-carboxyphenylamino)-1'-deoxyribulose-5'-phosphate = 1-(2-carboxyphenylamino)-1-deoxy-D-ribulose 5-phosphate
  Homologues of phosphoribosylanthranilate isomerase (Os02g0266000) = any of Dexi8A01G0007290, Dexi8B01G0006280
Next: step 4

4. indole-3-glycerol-phosphate synthase
Equation: 1-(o-carboxyphenylamino)-1'-deoxyribulose-5'-phosphate -> CO2 + H2O + indole-3-glycerol-phosphate
Location: chloroplast
Enzyme or catalyst: Homologues of indole-3-glycerol phosphate synthase (Os09g0255400), indole-3-glycerol-phosphate synthase activity (EC 4.1.1.48)
Where:
  indole-3-glycerol-phosphate = 1-C-(indol-3-yl)glycerol 3-phosphate
  Homologues of indole-3-glycerol phosphate synthase (Os09g0255400) = any of Dexi2B01G0009570, Dexi2A01G0010250
Next: step 5

5. Indole-3-glycerol-phosphate lyase
Equation: indole-3-glycerol-phosphate -> D-glyceraldehyde-3-phosphate + indole
Location: chloroplast
Enzyme or catalyst: tryptophan synthase, indole-3-glycerol-phosphate lyase activity (EC 4.1.2.8)
Where:
  D-glyceraldehyde-3-phosphate = glyceraldehyde 3-phosphate
  indole = 1H-indole
  tryptophan synthase = complex of tryptophan synthase alpha-subunit (Os03g0797300), tryptophan synthase beta subunit
  tryptophan synthase alpha-subunit (Os03g0797300) = any of Homologues of Tryptophan synthase alpha-subunit (Os07g0182100), Homologues of Tryptophan synthase alpha-subunit (Os03g0797000)
  Homologues of Tryptophan synthase alpha-subunit (Os07g0182100) = any of Dexi2B01G0004490, Dexi2A01G0005050
  Homologues of Tryptophan synthase alpha-subunit (Os03g0797000) = any of Dexi9A01G0005220, Dexi9B01G0005010
  tryptophan synthase beta subunit = any of Homologues of tryptophan synthase beta chain 1 (Os08g0135900), Homologues of tryptophan synthase beta chain 2 (Os06g0632200)
  Homologues of tryptophan synthase beta chain 1 (Os08g0135900) = any of Dexi6B01G0002850, Dexi6A01G0002930
  Homologues of tryptophan synthase beta chain 2 (Os06g0632200) = any of Dexi4B01G0017780, Dexi4A01G0018170
Next: step 6

6. Tryptophan synthase
Equation: L-Ser + indole -> H2O + L-Trp
Location: chloroplast
Enzyme or catalyst: tryptophan synthase, tryptophan synthase activity (EC 4.2.1.20)
Where:
  L-Ser = L-serine zwitterion
  L-Trp = L-tryptophan zwitterion

Participating genes (22): Dexi2A01G0005050, Dexi2A01G0010250, Dexi2B01G0004490, Dexi2B01G0009570, Dexi4A01G0018170, Dexi4B01G0017780, Dexi6A01G0002930, Dexi6B01G0002850, Dexi7A01G0009040, Dexi7B01G0009940, Dexi8A01G0007290, Dexi8B01G0006280, Dexi9A01G0002710, Dexi9A01G0005220, Dexi9A01G0011070, Dexi9A01G0040450, Dexi9A01G0048510, Dexi9B01G0002450, Dexi9B01G0005010, Dexi9B01G0010610, Dexi9B01G0039540, Dexi9B01G0047930

These steps make up the pathway: Tryptophan biosynthesis
Plant Reactome R-DEX-1119494; GO: L-tryptophan biosynthetic process (GO:0000162)

Parent pathway: Amino acid biosynthesis